Valine, leucine, and isoleucine metabolism in Eggerthella lenta C592
Subsystem of AGORA2 Eggerthella lenta C592, a genome-scale metabolic model of Eggerthella lenta C592, version 2.01. It holds 25 reactions and 26 genes.

- (R)-2,3-Dihydroxy-3-methylpentanoate + NADP+ <=> (R)-3-Hydroxy-3-methyl-2-oxopentanoate + H+ + NADPH in the cytosol. (R)-2,3-Dihydroxy-3-methylpentanoate:NADP+ oxidoreductase (EC 1.1.1.86), encoded by (Eggerthella_lenta_C592.CDS.1419 or Eggerthella_lenta_C592.CDS.1419_CDS) or (Eggerthella_lenta_C592.CDS.1419_CDS or Eggerthella_lenta_C592.CDS.1419). MetaNetX MNXR83171.
- (S)-2-Aceto-2-hydroxybutanoate <=> (R)-3-Hydroxy-3-methyl-2-oxopentanoate in the cytosol. (S)-2-Aceto-2-hydroxybutanoate isomerase (EC 1.1.1.86, 5.4.99.3), encoded by (Eggerthella_lenta_C592.CDS.1419_CDS or Eggerthella_lenta_C592.CDS.1419) or (Eggerthella_lenta_C592.CDS.1419 or Eggerthella_lenta_C592.CDS.1419_CDS). MetaNetX MNXR76597.
- 2 isobutyryl-CoA(4-) + O2 => 2 2-Methylprop-2-enoyl-CoA + 2 H2O in the cytosol. acyl-CoA dehydrogenase (Isobutiryl-CoA) (EC 1.3.8.1), encoded by Eggerthella_lenta_C592.CDS.1445_CDS or Eggerthella_lenta_C592.CDS.1445. MetaNetX MNXR428.
- L-leucine <=> (3R)-beta-Leucine in the cytosol. (2S)-alpha-Leucine 2,3-aminomutase, encoded by Eggerthella_lenta_C592.CDS.281 or Eggerthella_lenta_C592.CDS.281_CDS.
- (R)-2,3-Dihydroxy-3-methylbutanoate => 3-methyl-2-oxobutanoate + H2O in the cytosol. dihydroxy-acid dehydratase (2,3-dihydroxy-3-methylbutanoate) (EC 4.2.1.9), encoded by Eggerthella_lenta_C592.CDS.1416 or Eggerthella_lenta_C592.CDS.1416_CDS. MetaNetX MNXR68691.
- 3-Carboxy-3-hydroxy-4-methylpentanoate + CoA + H+ <=> 3-methyl-2-oxobutanoate + Acetyl-CoA + H2O in the cytosol. 3-methyl-2-oxobutanoate synthase (EC 2.3.3.13, 4.1.3.12), encoded by Eggerthella_lenta_C592.CDS.1429 or Eggerthella_lenta_C592.CDS.1429_CDS. MetaNetX MNXR3135.
- 2-Oxoglutarate + L-valine <=> 3-methyl-2-oxobutanoate + L-glutamate in the cytosol. Valine Transaminase (EC 2.6.1.42, 2.6.1.6), encoded by Eggerthella_lenta_C592.CDS.3005 or Eggerthella_lenta_C592.CDS.3005_CDS. KEGG R01214; MetaNetX MNXR96230.
- 2-Oxoglutarate + L-isoleucine <=> 3-methyl-2-oxopentanoate + L-glutamate in the cytosol. Isoleucine Transaminase (EC 2.6.1.42), encoded by Eggerthella_lenta_C592.CDS.3005_CDS or Eggerthella_lenta_C592.CDS.3005. Rhea 24804; KEGG R02199; MetaNetX MNXR96228.
- 3-methyl-2-oxopentanoate + CoA + NAD+ => 2-methylbutanoyl-CoA(4-) + CO2 + NADH in the cytosol. 2-oxoisovalerate dehydrogenase (acylating; 3-methyl-2-oxopentanoate) (EC 1.2.1.25), no gene assigned. MetaNetX MNXR79602.
- 2 2-methylbutanoyl-CoA(4-) + O2 => 2 2-methylcrotonoyl-CoA(4-) + 2 H2O in the cytosol. (S)-2-methylbutanoyl-CoA:oxygen 2,3-oxidoreductase (EC 1.3.8.1), encoded by Eggerthella_lenta_C592.CDS.1445_CDS or Eggerthella_lenta_C592.CDS.1445. MetaNetX MNXR79601.
- 2-Oxoglutarate + L-leucine <=> 4-methyl-2-oxopentanoate + L-glutamate in the cytosol. Leucine Transaminase (EC 2.6.1.42, 2.6.1.6, 2.6.1.67), encoded by Eggerthella_lenta_C592.CDS.3005 or Eggerthella_lenta_C592.CDS.3005_CDS. Rhea 18324; KEGG R01090; MetaNetX MNXR96229.
- 4-methyl-2-oxopentanoate + CoA + NAD+ <=> CO2 + Isovaleryl-CoA + NADH in the cytosol. 2-oxoisovalerate dehydrogenase (acylating; 4-methyl-2-oxopentaoate) (EC 1.2.1.25), no gene assigned. MetaNetX MNXR3955.
- (R)-2,3-Dihydroxy-3-methylpentanoate => 3-methyl-2-oxopentanoate + H2O in the cytosol. Dihydroxy-acid dehydratase (2,3-dihydroxy-3-methylpentanoate) (EC 4.2.1.9), encoded by Eggerthella_lenta_C592.CDS.1416 or Eggerthella_lenta_C592.CDS.1416_CDS. MetaNetX MNXR79704.
- D-erythro-3-Methylmalate + NAD+ => 2-Oxobutanoate + CO2 + NADH in the cytosol. (2R,3S)-3-methylmalate:NAD+ oxidoreductase, encoded by Eggerthella_lenta_C592.CDS.2785 or Eggerthella_lenta_C592.CDS.2785_CDS.
- 2-Oxobutanoate + Hydroxy ethyl Thiamin diphosphate <=> (S)-2-Aceto-2-hydroxybutanoate + Thiamine diphosphate in the cytosol. (S)-2-Aceto-2-hydroxybutanoate pyruvate-lyase (carboxylating) (EC 2.2.1.6), encoded by (Eggerthella_lenta_C592.CDS.1418 or Eggerthella_lenta_C592.CDS.1418_CDS) and (Eggerthella_lenta_C592.CDS.1417 or Eggerthella_lenta_C592.CDS.1417_CDS). MetaNetX MNXR79679.
- H+ + Pyruvate + Thiamine diphosphate => CO2 + Hydroxy ethyl Thiamin diphosphate in the cytosol. pyruvatethiamin diphosphate acetaldehydetransferase (EC 2.2.1.6), encoded by (Eggerthella_lenta_C592.CDS.1417 or Eggerthella_lenta_C592.CDS.1417_CDS) and (Eggerthella_lenta_C592.CDS.1418 or Eggerthella_lenta_C592.CDS.1418_CDS). MetaNetX MNXR73600.
- (S)-2-Acetolactate + Thiamine diphosphate <=> Hydroxy ethyl Thiamin diphosphate + Pyruvate in the cytosol. 2-Acetolactate pyruvate-lyase (carboxylating) (EC 2.2.1.6), encoded by (Eggerthella_lenta_C592.CDS.1418 or Eggerthella_lenta_C592.CDS.1418_CDS) and (Eggerthella_lenta_C592.CDS.1417_CDS or Eggerthella_lenta_C592.CDS.1417). MetaNetX MNXR70454.
- 3-Carboxy-2-hydroxy-4-methylpentanoate + NAD+ <=> 3-Carboxy-4-methyl-2-oxopentanoate + H+ + NADH in the cytosol. 3-isopropylmalate dehydrogenase (EC 1.1.1.85), encoded by (Eggerthella_lenta_C592.CDS.2785_CDS or Eggerthella_lenta_C592.CDS.2785) or (Eggerthella_lenta_C592.CDS.2785_CDS or Eggerthella_lenta_C592.CDS.2785). MetaNetX MNXR3132.
- 3-Carboxy-4-methyl-2-oxopentanoate + H+ => 4-methyl-2-oxopentanoate + CO2 in the cytosol. 2-Oxo-4-methyl-3-carboxypentanoate decarboxylation (EC 1.1.1.85), encoded by Eggerthella_lenta_C592.CDS.2785 or Eggerthella_lenta_C592.CDS.2785_CDS. MetaNetX MNXR3962.
- 3-Carboxy-2-hydroxy-4-methylpentanoate <=> 2-Isopropylmaleate + H2O in the cytosol. 3-isopropylmalate dehydratase (EC 4.2.1.33), encoded by (Eggerthella_lenta_C592.CDS.2786_CDS or Eggerthella_lenta_C592.CDS.2786) or (Eggerthella_lenta_C592.CDS.2787 or Eggerthella_lenta_C592.CDS.2787_CDS) or ((Eggerthella_lenta_C592.CDS.2786_CDS or Eggerthella_lenta_C592.CDS.2786) and (Eggerthella_lenta_C592.CDS.2787_CDS or Eggerthella_lenta_C592.CDS.2787)). MetaNetX MNXR3134.
- 2-Isopropylmaleate + H2O <=> 3-Carboxy-3-hydroxy-4-methylpentanoate in the cytosol. 2-isopropylmalate hydratase (EC 4.2.1.33), encoded by (Eggerthella_lenta_C592.CDS.2786 or Eggerthella_lenta_C592.CDS.2786_CDS) or (Eggerthella_lenta_C592.CDS.2787 or Eggerthella_lenta_C592.CDS.2787_CDS) or ((Eggerthella_lenta_C592.CDS.2787 or Eggerthella_lenta_C592.CDS.2787_CDS) and (Eggerthella_lenta_C592.CDS.2786_CDS or Eggerthella_lenta_C592.CDS.2786)). MetaNetX MNXR3133.
- (R)-2,3-Dihydroxy-3-methylbutanoate + NADP+ <=> (S)-2-Acetolactate + H+ + NADPH in the cytosol. ketol-acid reductoisomerase (2,3-dihydroxy-3-methylbutanoate) (EC 1.1.1.86), encoded by (Eggerthella_lenta_C592.CDS.1419 or Eggerthella_lenta_C592.CDS.1419_CDS) or (Eggerthella_lenta_C592.CDS.1419 or Eggerthella_lenta_C592.CDS.1419_CDS). MetaNetX MNXR69294.
- (S)-2-Acetolactate <=> 2-Oxo-3-hydroxyisovalerate in the cytosol. (S)-2-Acetolactate isomerase (EC 5.4.99.3, 1.1.1.86), encoded by Eggerthella_lenta_C592.CDS.1419_CDS or Eggerthella_lenta_C592.CDS.1419. MetaNetX MNXR74397.
- (R)-2,3-Dihydroxy-3-methylbutanoate + NADP+ <=> 2-Oxo-3-hydroxyisovalerate + H+ + NADPH in the cytosol. ketol-acid reductoisomerase (2,3-dihydroxy-3-methylbutanoate) (EC 1.1.1.86), encoded by (Eggerthella_lenta_C592.CDS.1419_CDS or Eggerthella_lenta_C592.CDS.1419) or (Eggerthella_lenta_C592.CDS.1419 or Eggerthella_lenta_C592.CDS.1419_CDS). MetaNetX MNXR74267.
- L-erythro-3-Methylmalyl-CoA <=> H2O + H+ + Mesaconyl-CoA in the cytosol. (2R,3S)-2-methylmalyl-CoA hydro-lyase (2-methylfumaryl-CoA-forming), encoded by Eggerthella_lenta_C592.CDS.1459_CDS or Eggerthella_lenta_C592.CDS.1459 or Eggerthella_lenta_C592.CDS.409 or Eggerthella_lenta_C592.CDS.409_CDS.

Genes: Eggerthella_lenta_C592.CDS.1419, Eggerthella_lenta_C592.CDS.1419_CDS, Eggerthella_lenta_C592.CDS.1429, Eggerthella_lenta_C592.CDS.1429_CDS, Eggerthella_lenta_C592.CDS.1418, Eggerthella_lenta_C592.CDS.1418_CDS, Eggerthella_lenta_C592.CDS.1417, Eggerthella_lenta_C592.CDS.1417_CDS, Eggerthella_lenta_C592.CDS.1445_CDS, Eggerthella_lenta_C592.CDS.1445, Eggerthella_lenta_C592.CDS.281, Eggerthella_lenta_C592.CDS.281_CDS, Eggerthella_lenta_C592.CDS.1416, Eggerthella_lenta_C592.CDS.1416_CDS, Eggerthella_lenta_C592.CDS.3005_CDS, Eggerthella_lenta_C592.CDS.3005, Eggerthella_lenta_C592.CDS.2785, Eggerthella_lenta_C592.CDS.2785_CDS, Eggerthella_lenta_C592.CDS.2786_CDS, Eggerthella_lenta_C592.CDS.2786, Eggerthella_lenta_C592.CDS.2787, Eggerthella_lenta_C592.CDS.2787_CDS, Eggerthella_lenta_C592.CDS.1459_CDS, Eggerthella_lenta_C592.CDS.1459, Eggerthella_lenta_C592.CDS.409, Eggerthella_lenta_C592.CDS.409_CDS